# FGF10
Organism: Macaca mulatta

Receptors in cell-cell communication lists:
FGFR1: listed by ConnectomeDB2025; inferred from the human pair; PMID 16597617
FGFR2: listed by ConnectomeDB2025; inferred from the human pair; PMID 12591959, 16597617, 9582367
FGFRL1: listed by ConnectomeDB2025; inferred from the human pair; PMID 19920134